Organism: Hordeum vulgare
Source: MapMan bin assignment (PLAZA 5.0)

Sulfhydryl oxidase (1):
Horvu_MOREX_4H01G397100

Carrier (1):
Horvu_MOREX_2H01G552200

MapMan bin: Protein modification > cysteine disulfide formation > mitochondrion
Identifier: 18.12.3
Parent bin: Protein modification > cysteine disulfide formation
Child terms with annotated genes: Protein modification > cysteine disulfide formation > mitochondrion > sulfhydryl oxidase (ERV1) (1); Protein modification > cysteine disulfide formation > mitochondrion > disulfide carrier protein (MIA40) (1)
